Organism: Brassica rapa
Source: PlantRegMap

Genes with the motif in their promoter (262):
LOC103862109, LOC103841192, LOC103859316, LOC103847712, LOC103830442, LOC103848376, LOC103833014, LOC103857291, LOC103857292, LOC103836567, LOC103871280, LOC103851306, LOC103863585, LOC103833750, LOC103844407, LOC103866458, LOC103854680, LOC103832968, LOC103871858, LOC103861099, LOC103853952, LOC103865921, LOC103866663, LOC103868583, LOC103863445,
LOC103873180, LOC103867468, LOC103851845, LOC103860047, LOC103844308, LOC103833329, LOC103869258, LOC103863167, LOC103873730, LOC103832063, LOC103861027, LOC103843105, LOC103870363, LOC103861285, LOC103855210, LOC103870564, LOC103848151, LOC103868974, LOC103834483, LOC103831483, LOC103844750, LOC103835447, LOC103833820, LOC103848790, LOC103855887,
LOC103853911, LOC103866283, LOC103846393, LOC103828386, LOC103857803, LOC103835593, LOC103833625, LOC103837352, LOC103834470, LOC103828621, LOC103851627, LOC103870336, LOC103868596, LOC103872866, LOC103834488, LOC103860644, LOC103844811, LOC103845482, LOC103828237, LOC103839542, LOC103831029, LOC103847646, LOC103836855, LOC103833305, LOC103865313,
LOC103863239, LOC103868219, LOC103867985, LOC103873684, LOC103867099, LOC103856807, LOC103874123, LOC103830477, LOC103865847, LOC103829541, LOC103834631, LOC103848553, LOC103860849, LOC103861755, LOC103858877, LOC103855081, LOC103836360, LOC103865498, LOC103839007, LOC103873542, LOC103836883, LOC103851692, LOC103830795, LOC103838461, LOC103841276,
LOC103862419, LOC103866307, LOC103833441, LOC103835835, LOC103855837, LOC103865631, LOC103837962, LOC103869580, LOC103847588, LOC103872898, LOC103828027, LOC103840704, LOC103840481, LOC103846776, LOC103856243, LOC103856100, LOC103838720, LOC103827505, LOC103872287, LOC103856772, LOC103874153, LOC103874357, LOC103849832, LOC103856177, LOC103845585,
LOC103834481, LOC103864756, LOC103845562, LOC103854621, LOC103855219, LOC103862422, LOC103849331, LOC103865577, LOC103834979, LOC103854603, LOC103840487, LOC103849305, LOC103838721, LOC103835938, LOC103845958, LOC103831618, LOC103836178, LOC103863556, LOC103853413, LOC103862190, LOC103829131, LOC103845010, LOC103831876, LOC103871125, LOC103862566,
LOC103869820, LOC103862431, LOC103861844, LOC103838083, LOC103827502, LOC103848833, LOC103840191, LOC103842157, LOC103873055, LOC103858788, LOC103843094, LOC103830545, LOC103836694, LOC103865504, LOC103847904, LOC103844047, LOC103872502, LOC103872277, LOC103850986, LOC103870512, LOC103854549, LOC103851750, LOC103837499, LOC103846410, LOC103841447,
LOC103854069, LOC103862938, LOC103837101, LOC103872418, LOC103837054, LOC103834778, LOC103853850, LOC103847283, LOC103864000, LOC103856742, LOC103871393, LOC103855218, LOC103840147, LOC103846633, LOC103846965, LOC103846639, LOC103839379, LOC103847114, LOC103859010, LOC103868535, LOC103839720, LOC103841735, LOC103867339, LOC103867491, LOC103833311,
LOC103874500, LOC103851088, LOC103830487, LOC103847769, LOC103859292, LOC103851232, LOC103857181, LOC103836723, LOC103845830, LOC103839861, LOC103843016, LOC103854983, LOC103844287, LOC103845796, LOC103849313, LOC103842857, LOC103848779, LOC103855855, LOC103843207, LOC103846053, LOC103827783, LOC103862331, LOC103861366, LOC103866057, LOC103834430,
LOC103841807, LOC103866241, LOC103828574, LOC103854282, LOC103858157, LOC103854443, TRNAF-GAA, LOC103865758, LOC103843436, LOC103852529, LOC103841786, LOC103863532, LOC103833655, LOC103867620, LOC103859151, LOC103849763, LOC103868973, LOC103833736, LOC103842582, LOC103872612, LOC103867005, LOC103852752, LOC103870116, LOC103828940, LOC103863215,
LOC103860392, LOC103831949, LOC103842896, LOC103838398, LOC103875035, LOC103835647, LOC103837503, LOC103839133, LOC103838914, LOC103861754, LOC103869911, LOC103833511

Regulon: LOC103831820 targets
